Valine, leucine and isoleucine degradation in Acinetobacter bereziniae
Subsystem of Acinetobacter_bereziniae_strain_XH901_SEED_model (emmamglass/reconstructor), a genome-scale metabolic model of Acinetobacter bereziniae. It holds 9 reactions and 18 genes.
The model file names no subsystems; reactions are grouped by the subsystem or pathway that their identifiers have in BiGG, VMH, KEGG or MetaCyc, so a group may be only a fragment of its pathway.

1. (2S,3S)-3-hydroxy-2-methylbutanoyl-CoA:NAD+ oxidoreductase, EC 1.1.1.178, 1.1.1.35
   NAD + 2-methyl-3-hydroxy-butyryl-CoA ⇌ NADH + H+ + 2-Methylacetoacetyl-CoA  (cytosol_0)
   Genes: (fig|106648.24.peg.3703 and (fig|106648.24.peg.2207 or fig|106648.24.peg.4033 or fig|106648.24.peg.3703 or fig|106648.24.peg.1122 or fig|106648.24.peg.2627)) or (fig|106648.24.peg.2627 or fig|106648.24.peg.3703 or fig|106648.24.peg.2207 or fig|106648.24.peg.4033 or fig|106648.24.peg.1122)

2. acetyl CoA propanoyl CoA 2 C acetyltransferase, EC 2.3.1.16, 2.3.1.9
   Acetyl-CoA + Propionyl-CoA ⇌ CoA + 2-Methylacetoacetyl-CoA  (cytosol_0)
   Genes: fig|106648.24.peg.4034 or fig|106648.24.peg.2797 or fig|106648.24.peg.2558 or fig|106648.24.peg.3704

3. L-Isoleucine:2-oxoglutarate aminotransferase, EC 2.6.1.42
   2-Oxoglutarate + L-Isoleucine ⇌ L-Glutamate + 3MOP  (cytosol_0)
   Genes: fig|106648.24.peg.772

4. L-Valine:2-oxoglutarate aminotransferase, EC 2.6.1.42, 2.6.1.6
   2-Oxoglutarate + L-Valine ⇌ L-Glutamate + 3-Methyl-2-oxobutanoate  (cytosol_0)
   Genes: fig|106648.24.peg.772

5. L-Leucine:2-oxoglutarate aminotransferase, EC 2.6.1.42, 2.6.1.6, 2.6.1.67
   2-Oxoglutarate + L-Leucine ⇌ L-Glutamate + 4MOP  (cytosol_0)
   Genes: fig|106648.24.peg.772

6. (S)-3-Hydroxyisobutyryl-CoA hydro-lyase, EC 4.2.1.17
   H2O + Methacrylyl-CoA ⇌ (S)-3-Hydroxyisobutyryl-CoA  (cytosol_0)
   Genes: fig|106648.24.peg.597 or fig|106648.24.peg.4033 or fig|106648.24.peg.2129 or fig|106648.24.peg.2128 or fig|106648.24.peg.3131 or fig|106648.24.peg.3226 or fig|106648.24.peg.963

7. (S)-3-Hydroxyisobutyryl-CoA hydrolase, EC 3.1.2.4
   H2O + (S)-3-Hydroxyisobutyryl-CoA → CoA + H+ + 3-Hydroxyisobutyrate  (cytosol_0)
   Genes: fig|106648.24.peg.2238 or fig|106648.24.peg.2238

8. (2S,3S)-3-Hydroxy-2-methylbutanoyl-CoA hydro-liase, EC 4.2.1.17
   2-methyl-3-hydroxy-butyryl-CoA ⇌ H2O + Tiglyl-CoA  (cytosol_0)
   Genes: (fig|106648.24.peg.4033 or fig|106648.24.peg.2128 or fig|106648.24.peg.2129 or fig|106648.24.peg.597 or fig|106648.24.peg.963 or fig|106648.24.peg.3226 or fig|106648.24.peg.3131) or fig|106648.24.peg.3703

9. L-Alanine:3-oxopropanoate aminotransferase, EC 2.6.1.18
   L-Alanine + 3-Oxo-2-methylpropanoate ⇌ Pyruvate + L-3-Amino-isobutyrate  (cytosol_0)
   Genes: fig|106648.24.peg.2948

Genes: fig|106648.24.peg.2238, fig|106648.24.peg.3703, fig|106648.24.peg.2207, fig|106648.24.peg.4033, fig|106648.24.peg.1122, fig|106648.24.peg.2627, fig|106648.24.peg.772, fig|106648.24.peg.597, fig|106648.24.peg.2129, fig|106648.24.peg.2128, fig|106648.24.peg.3131, fig|106648.24.peg.3226, fig|106648.24.peg.963, fig|106648.24.peg.2948, fig|106648.24.peg.4034, fig|106648.24.peg.2797, fig|106648.24.peg.2558, fig|106648.24.peg.3704